Signaling by MET

Organism: Sus scrofa
Source: Reactome R-SSC-6806834

Inferred computationally, by protein orthology, from the curated human pathway; names of forms and residue numbers follow that pathway's proteins.

Part of: Signaling by Receptor Tyrosine Kinases
Contains the pathways:
- MET Receptor Activation
- MET activates PI3K/AKT signaling
- Negative regulation of MET activity
- MET activates STAT3
- MET receptor recycling
- MET activates PTPN11
- MET promotes cell motility
- MET activates RAS signaling

Evidence (PubMed): 12006644, 16113677, 10753869, 2423252, 12147692, 8384622, 19881549, 18614017, 10871282, 21102609, 15070743, 16461907, 6590967, 8302603, 11430831, 9407027, 22270953, 7513258, 9140397, 10521801, 12726861, 9038378, 15249655, 11081636, 7651534, 25992381, 10734310, 7854452, 15218027, 16782899, 15180923, 7731718, 9070211, 1846706, 19996456, 14685170, 24518591, 20802513, 7708691, 15167892, 1827664, 10648629, 12948444, 17662939, 8208547, 17403932, 15301554, 1655790, 7854453

Participating genes (sub-pathways included) (55): A0A5K1UB41, ARF6, C113802, C119619, CBL, CRK, CRKL, DOCK7, DRIPL, EPS15, GAB1, GGA3, GRB2, HGF, HGFAC, HGS, HPN, HRAS, HWT, ITGB1, KRAS, LRIG1, MET, MUC20, NRAS, PIK3R1, PTPN1, PTPN11, PTPN2, RAB4A, RAB4B, RAC1, RANBP10, RANBP9, RAP1A, RAP1B, RAPGEF1, RPS27A, SH3GL1, SH3GL2, SH3GL3, SH3KBP1, SHC1, SOS1, SPINT1, SPINT2, SRC, STAM, STAM2, STAT3, TNS3, TNS4, UBA52, UBC, USP8